DTDP-L-rhamnose biosynthesis in Pontibacter virosus

Class: Carbohydrate biosynthesis. Proteins placed by automatic annotation (unreviewed entries).

Member: dTDP-4-dehydrorhamnose 3,5-epimerase (EC 5.1.3.13). Genes: C8E01_105247 (A0A2U1AY26), C8E01_102216 (A0A2U1B2Z5), C8E01_101473 (A0A2U1B603)
  dTDP-4-dehydro-6-deoxy-alpha-D-glucose = dTDP-4-dehydro-beta-L-rhamnose [RHEA:16969]
Member: dTDP-4-dehydrorhamnose reductase (EC 1.1.1.133). Genes: C8E01_101168 (A0A2U1B5C1)
  dTDP-beta-L-rhamnose + NADP(+) = dTDP-4-dehydro-beta-L-rhamnose + NADPH + H(+) [RHEA:21796]
